CTP biosynthesis via de novo pathway in Aporhodopirellula rubra

Class: Pyrimidine metabolism. Proteins placed by automatic annotation (unreviewed entries).

Sub-pathway: UDP from UMP (UMPK route)
Step 1 of 1: UMP kinase (EC 2.7.4.22). Genes: pyrH (FHS27_003070, A0A7W5DZ96)
  UMP + ATP = UDP + ADP [RHEA:24400]

Sub-pathway: CTP from UDP
Step 2 of 2: CTP synthase (glutamine hydrolyzing) (EC 6.3.4.2). Genes: pyrG (FHS27_005354, A0A7W5H8K3)
  UTP + L-glutamine + ATP + H2O = CTP + L-glutamate + ADP + phosphate + 2 H(+) [RHEA:26426]
  L-glutamine + H2O = L-glutamate + NH4(+) [RHEA:15889]
  UTP + NH4(+) + ATP = CTP + ADP + phosphate + 2 H(+) [RHEA:16597]
